Glycerophospholipid metabolism in Mastigocoleus testarum BC008
Subsystem of EMBL GEMs Mastigocoleus testarum BC008, a genome-scale metabolic model of Mastigocoleus testarum BC008. It holds 105 reactions and 17 genes.
The model file names no subsystems; reactions are grouped by the subsystem or pathway that their identifiers have in BiGG, VMH, KEGG or MetaCyc, so a group may be only a fragment of its pathway.

reaction | equation | compartment | EC | gene rule | PMID
ACPPAT120: Acyl-(acyl carrier protein):phosphate acyltransferase (C12:0) | Dodecanoyl-ACP (n-C12:0ACP) + H+ + Phosphate => Acyl carrier protein + Dodecanoly-phosphate (n-C12:0) | cytosol | - | WP_027844494.1 | -
APH120: Acylphosphatase (C12:0) | Dodecanoly-phosphate (n-C12:0) + H2O => Dodecanoate (n-C12:0) + 2 H+ + Phosphate | cytosol | - | WP_027843552.1 | -
2AGPGAT120: 2-acyl-glycerophospho-glycerol acyltransferase (n-C12:0) | 2-Acyl-sn-glycero-3-phosphoglycerol (n-C12:0) + ATP + Dodecanoate (n-C12:0) => AMP + Phosphatidylglycerol (didodecanoyl, n-C12:0) + Diphosphate | cytosol | - | WP_027846293.1 or WP_082650595.1 | -
ACPPAT140: Acyl-(acyl carrier protein):phosphate acyltransferase (C14:0) | H+ + Myristoyl-ACP (n-C14:0ACP) + Phosphate => Acyl carrier protein + Tetradecanoyl-phosphate (n-C14:0) | cytosol | - | WP_027844494.1 | -
APH140: Acylphosphatase (C14:0) | H2O + Tetradecanoyl-phosphate (n-C14:0) => 2 H+ + Phosphate + Tetradecanoate (n-C14:0) | cytosol | - | WP_027843552.1 | -
2AGPEAT140: 2-acyl-glycerophospho-ethanolamine acyltransferase (n-C14:0) | 2-Acyl-sn-glycero-3-phosphoethanolamine (n-C14:0) + ATP + Tetradecanoate (n-C14:0) => AMP + Phosphatidylethanolamine (ditetradecanoyl, n-C14:0) + Diphosphate | cytosol | - | WP_027846293.1 or WP_082650595.1 | -
ACPPAT141: Acyl-(acyl carrier protein):phosphate acyltransferase (C14:1) | H+ + Phosphate + Cis-tetradec-7-enoyl-[acyl-carrier protein] (n-C14:1) => Acyl carrier protein + Tetradecanoyl-phosphate (n-C14:1) | cytosol | - | WP_027844494.1 | -
APH141: Acylphosphatase (C14:1) | H2O + Tetradecanoyl-phosphate (n-C14:1) => 2 H+ + Phosphate + Tetradecenoate (n-C14:1) | cytosol | - | WP_027843552.1 | -
2AGPGAT141: 2-acyl-glycerophospho-glycerol acyltransferase (n-C14:1) | 2-Acyl-sn-glycero-3-phosphoglycerol (n-C14:1) + ATP + Tetradecenoate (n-C14:1) => AMP + Phosphatidylglycerol (ditetradec-7-enoyl, n-C14:1) + Diphosphate | cytosol | - | WP_027846293.1 or WP_082650595.1 | -
ACPPAT160: Acyl-(acyl carrier protein):phosphate acyltransferase (C16:0) | H+ + Palmitoyl-ACP (n-C16:0ACP) + Phosphate => Acyl carrier protein + Hexadecanoyl-phosphate (n-C16:0) | cytosol | - | WP_027844494.1 | -
APH160: Acylphosphatase (C16:0) | H2O + Hexadecanoyl-phosphate (n-C16:0) => 2 H+ + Hexadecanoate (n-C16:0) + Phosphate | cytosol | - | WP_027843552.1 | -
2AGPEAT160: 2-acyl-glycerophospho-ethanolamine acyltransferase (n-C16:0) | 2-Acyl-sn-glycero-3-phosphoethanolamine (n-C16:0) + ATP + Hexadecanoate (n-C16:0) => AMP + Phosphatidylethanolamine (dihexadecanoyl, n-C16:0) + Diphosphate | cytosol | 2.3.1.40 | WP_027846293.1 or WP_082650595.1 | -
ACPPAT161: Acyl-(acyl carrier protein):phosphate acyltransferase (C16:1) | H+ + Cis-hexadec-9-enoyl-[acyl-carrier protein] (n-C16:1) + Phosphate => Acyl carrier protein + Hexadecanoyl-phosphate (n-C16:1) | cytosol | - | WP_027844494.1 | -
APH161: Acylphosphatase (C16:1) | H2O + Hexadecanoyl-phosphate (n-C16:1) => 2 H+ + Hexadecenoate (n-C16:1) + Phosphate | cytosol | - | WP_027843552.1 | -
ACPPAT180: Acyl-(acyl carrier protein):phosphate acyltransferase (C18:0) | H+ + Octadecanoyl-ACP (n-C18:0ACP) + Phosphate => Acyl carrier protein + Octadecanoyl-phosphate (n-C18:0) | cytosol | - | WP_027844494.1 | -
APH180: Acylphosphatase (C18:0) | H2O + Octadecanoyl-phosphate (n-C18:0) => 2 H+ + Octadecanoate (n-C18:0) + Phosphate | cytosol | - | WP_027843552.1 | -
2AGPEAT180: 2-acyl-glycerophospho-ethanolamine acyltransferase (n-C18:0) | 2-Acyl-sn-glycero-3-phosphoethanolamine (n-C18:0) + ATP + Octadecanoate (n-C18:0) => AMP + Phosphatidylethanolamine (dioctadecanoyl, n-C18:0) + Diphosphate | cytosol | 2.3.1.40 | WP_027846293.1 or WP_082650595.1 | -
ACPPAT181: Acyl-(acyl carrier protein):phosphate acyltransferase (C18:1) | H+ + Cis-octadec-11-enoyl-[acyl-carrier protein] (n-C18:1) + Phosphate => Acyl carrier protein + Octadecanoyl-phosphate (n-C18:1) | cytosol | - | WP_027844494.1 | -
APH181: Acylphosphatase (C18:1) | H2O + Octadecanoyl-phosphate (n-C18:1) => 2 H+ + Octadecenoate (n-C18:1) + Phosphate | cytosol | - | WP_027843552.1 | -
2AGPEAT181: 2-acyl-glycerophospho-ethanolamine acyltransferase (n-C18:1) | 2-Acyl-sn-glycero-3-phosphoethanolamine (n-C18:1) + ATP + Octadecenoate (n-C18:1) => AMP + Phosphatidylethanolamine (dioctadec-11-enoyl, n-C18:1) + Diphosphate | cytosol | - | WP_027846293.1 or WP_082650595.1 | -
2AGPGAT181: 2-acyl-glycerophospho-glycerol acyltransferase (n-C18:1) | 2-Acyl-sn-glycero-3-phosphoglycerol (n-C18:1) + ATP + Octadecenoate (n-C18:1) => AMP + Phosphatidylglycerol (dioctadec-11-enoyl, n-C18:1) + Diphosphate | cytosol | - | WP_027846293.1 or WP_082650595.1 | -
DAGK120: Diacylglycerol kinase (n-C12:0) | 1,2-Diacyl-sn-glycerol (didodecanoyl, n-C12:0) + ATP => ADP + H+ + 1,2-didodecanoyl-sn-glycerol 3-phosphate | cytosol | - | WP_027840184.1 | -
DASYN120: CDP-diacylglycerol synthetase (n-C12:0) | CTP + H+ + 1,2-didodecanoyl-sn-glycerol 3-phosphate => CDP-1,2-didodecanoylglycerol + Diphosphate | cytosol | 2.7.7.41 | WP_082650607.1 | -
PSSA120: Phosphatidylserine syntase (n-C12:0) | CDP-1,2-didodecanoylglycerol + L-Serine => CMP + H+ + Phosphatidylserine (didodecanoyl, n-C12:0) | cytosol | 2.7.8.8 | - | -
PSD120: Phosphatidylserine decarboxylase (n-C12:0) | H+ + Phosphatidylserine (didodecanoyl, n-C12:0) => CO2 + Phosphatidylethanolamine (didodecanoyl, n-C12:0) | cytosol | 4.1.1.65 | - | -
DAGK140: Diacylglycerol kinase (n-C14:0) | 1,2-Diacyl-sn-glycerol (ditetradecanoyl, n-C14:0) + ATP => ADP + H+ + 1,2-ditetradecanoyl-sn-glycerol 3-phosphate | cytosol | - | WP_027840184.1 | -
DASYN140: CDP-diacylglycerol synthetase (n-C14:0) | CTP + H+ + 1,2-ditetradecanoyl-sn-glycerol 3-phosphate => CDP-1,2-ditetradecanoylglycerol + Diphosphate | cytosol | 2.7.7.41 | WP_082650607.1 | -
PGSA140: Phosphatidylglycerol synthase (n-C14:0) | CDP-1,2-ditetradecanoylglycerol + Glycerol 3-phosphate => CMP + H+ + Phosphatidylglycerophosphate (ditetradecanoyl, n-C14:0) | cytosol | - | - | -
PGPP140: Phosphatidylglycerol phosphate phosphatase (n-C14:0) | H2O + Phosphatidylglycerophosphate (ditetradecanoyl, n-C14:0) => Phosphatidylglycerol (ditetradecanoyl, n-C14:0) + Phosphate | cytosol | - | - | -
DAGK160: Diacylglycerol kinase (n-C16:0) | 1,2-Diacyl-sn-glycerol (dihexadecanoyl, n-C16:0) + ATP => ADP + H+ + 1,2-dihexadecanoyl-sn-glycerol 3-phosphate | cytosol | 2.7.1.107 | WP_027840184.1 | -
DASYN160: CDP-diacylglycerol synthetase (n-C16:0) | CTP + H+ + 1,2-dihexadecanoyl-sn-glycerol 3-phosphate => CDP-1,2-dihexadecanoylglycerol + Diphosphate | cytosol | 2.7.7.41 | WP_027844712.1 or WP_082650607.1 | -
PGSA160: Phosphatidylglycerol synthase (n-C16:0) | CDP-1,2-dihexadecanoylglycerol + Glycerol 3-phosphate => CMP + H+ + Phosphatidylglycerophosphate (dihexadecanoyl, n-C16:0) | cytosol | 2.7.8.5 | WP_027838824.1 | -
PGPP160: Phosphatidylglycerol phosphate phosphatase (n-C16:0) | H2O + Phosphatidylglycerophosphate (dihexadecanoyl, n-C16:0) => Phosphatidylglycerol (dihexadecanoyl, n-C16:0) + Phosphate | cytosol | 3.1.3.27 | - | -
PSSA160: Phosphatidylserine syntase (n-C16:0) | CDP-1,2-dihexadecanoylglycerol + L-Serine => CMP + H+ + Phosphatidylserine (dihexadecanoyl, n-C16:0) | cytosol | 2.7.8.8 | - | -
PSD160: Phosphatidylserine decarboxylase (n-C16:0) | H+ + Phosphatidylserine (dihexadecanoyl, n-C16:0) => CO2 + Phosphatidylethanolamine (dihexadecanoyl, n-C16:0) | cytosol | 4.1.1.65 | - | -
DAGK161: Diacylglycerol kinase (n-C16:1) | 1,2-Diacyl-sn-glycerol (dihexadec-9-enoyl, n-C16:1) + ATP => ADP + H+ + 1,2-dihexadec-9-enoyl-sn-glycerol 3-phosphate | cytosol | - | WP_027840184.1 | -
DASYN161: CDP-diacylglycerol synthetase (n-C16:1) | CTP + H+ + 1,2-dihexadec-9-enoyl-sn-glycerol 3-phosphate => CDP-1,2-dihexadec-9-enoylglycerol + Diphosphate | cytosol | 2.7.7.41 | WP_027844712.1 or WP_082650607.1 | -
PGSA161: Phosphatidylglycerol synthase (n-C16:1) | CDP-1,2-dihexadec-9-enoylglycerol + Glycerol 3-phosphate => CMP + H+ + Phosphatidylglycerophosphate (dihexadec-9-enoyl, n-C16:1) | cytosol | 2.7.8.5 | WP_027838824.1 | -
PGPP161: Phosphatidylglycerol phosphate phosphatase (n-C16:1) | H2O + Phosphatidylglycerophosphate (dihexadec-9-enoyl, n-C16:1) => Phosphatidylglycerol (dihexadec-9-enoyl, n-C16:1) + Phosphate | cytosol | 3.1.3.27 | - | -
PSSA161: Phosphatidylserine syntase (n-C16:1) | CDP-1,2-dihexadec-9-enoylglycerol + L-Serine => CMP + H+ + Phosphatidylserine (dihexadec-9-enoyl, n-C16:1) | cytosol | 2.7.8.8 | - | -
PSD161: Phosphatidylserine decarboxylase (n-C16:1) | H+ + Phosphatidylserine (dihexadec-9-enoyl, n-C16:1) => CO2 + Phosphatidylethanolamine (dihexadec-9enoyl, n-C16:1) | cytosol | 4.1.1.65 | - | -
DAGK180: Diacylglycerol kinase (n-C18:0) | 1,2-Diacyl-sn-glycerol (dioctadecanoyl, n-C18:0) + ATP => ADP + H+ + 1,2-dioctadecanoyl-sn-glycerol 3-phosphate | cytosol | - | WP_027840184.1 | -
DASYN180: CDP-diacylglycerol synthetase (n-C18:0) | CTP + H+ + 1,2-dioctadecanoyl-sn-glycerol 3-phosphate => CDP-1,2-dioctadecanoylglycerol + Diphosphate | cytosol | 2.7.7.41 | WP_027844712.1 or WP_082650607.1 | -
PGSA180: Phosphatidylglycerol synthase (n-C18:0) | CDP-1,2-dioctadecanoylglycerol + Glycerol 3-phosphate => CMP + H+ + Phosphatidylglycerophosphate (dioctadecanoyl, n-C18:0) | cytosol | 2.7.8.5 | WP_027838824.1 | -
PGPP180: Phosphatidylglycerol phosphate phosphatase (n-C18:0) | H2O + Phosphatidylglycerophosphate (dioctadecanoyl, n-C18:0) => Phosphatidylglycerol (dioctadecanoyl, n-C18:0) + Phosphate | cytosol | 3.1.3.27 | - | -
PSSA180: Phosphatidylserine syntase (n-C18:0) | CDP-1,2-dioctadecanoylglycerol + L-Serine => CMP + H+ + Phosphatidylserine (dioctadecanoyl, n-C18:0) | cytosol | 2.7.8.8 | - | -
PSD180: Phosphatidylserine decarboxylase (n-C18:0) | H+ + Phosphatidylserine (dioctadecanoyl, n-C18:0) => CO2 + Phosphatidylethanolamine (dioctadecanoyl, n-C18:0) | cytosol | 4.1.1.65 | - | -
DAGK181: Diacylglycerol kinase (n-C18:1) | 1,2-Diacyl-sn-glycerol (dioctadec-11-enoyl, n-C18:1) + ATP => ADP + H+ + 1,2-dioctadec-11-enoyl-sn-glycerol 3-phosphate | cytosol | - | WP_027840184.1 | -
DASYN181: CDP-diacylglycerol synthetase (n-C18:1) | CTP + H+ + 1,2-dioctadec-11-enoyl-sn-glycerol 3-phosphate => CDP-1,2-dioctadec-11-enoylglycerol + Diphosphate | cytosol | 2.7.7.41 | WP_027844712.1 or WP_082650607.1 | -
PGSA181: Phosphatidylglycerol synthase (n-C18:1) | CDP-1,2-dioctadec-11-enoylglycerol + Glycerol 3-phosphate => CMP + H+ + Phosphatidylglycerophosphate (dioctadec-11-enoyl, n-C18:1) | cytosol | 2.7.8.5 | WP_027838824.1 | -
LPLIPAL2A141: Lysophospholipase L2 (2-acylglycerophosphotidate, n-C14:1) | 2-tetradec-7-enoyl-sn-glycerol 3-phosphate + H2O => Glycerol 3-phosphate + 2 H+ + Tetradecenoate (n-C14:1) | cytosol | 3.1.1.5 | - | -
G3PAT120: Glycerol-3-phosphate acyltransferase (C12:0) | Dodecanoyl-ACP (n-C12:0ACP) + Glycerol 3-phosphate => 1-dodecanoyl-sn-glycerol 3-phosphate + Acyl carrier protein | cytosol | 2.3.1.15 | WP_027844494.1 | -
AGPAT120: 1-tetradecanoyl-sn-glycerol 3-phosphate O-acyltransferase (n-C12:0) | 1-dodecanoyl-sn-glycerol 3-phosphate + Dodecanoyl-ACP (n-C12:0ACP) => Acyl carrier protein + 1,2-didodecanoyl-sn-glycerol 3-phosphate | cytosol | 2.3.1.51 | WP_027841337.1 | -
G3PAT140: Glycerol-3-phosphate acyltransferase (C14:0) | Glycerol 3-phosphate + Myristoyl-ACP (n-C14:0ACP) => 1-tetradecanoyl-sn-glycerol 3-phosphate + Acyl carrier protein | cytosol | 2.3.1.15 | WP_027844494.1 | -
AGPAT140: 1-tetradecanoyl-sn-glycerol 3-phosphate O-acyltransferase (n-C14:0) | 1-tetradecanoyl-sn-glycerol 3-phosphate + Myristoyl-ACP (n-C14:0ACP) => Acyl carrier protein + 1,2-ditetradecanoyl-sn-glycerol 3-phosphate | cytosol | 2.3.1.51 | WP_027841337.1 | -
G3PAT141: Glycerol-3-phosphate acyltransferase (C14:1) | Glycerol 3-phosphate + Cis-tetradec-7-enoyl-[acyl-carrier protein] (n-C14:1) => 1-tetradec-7-enoyl-sn-glycerol 3-phosphate + Acyl carrier protein | cytosol | 2.3.1.15 | - | -
AGPAT141: 1-tetradec-7-enoyl-sn-glycerol 3-phosphate O-acyltransferase (n-C14:1) | 1-tetradec-7-enoyl-sn-glycerol 3-phosphate + Cis-tetradec-7-enoyl-[acyl-carrier protein] (n-C14:1) => Acyl carrier protein + 1,2-ditetradec-7-enoyl-sn-glycerol 3-phosphate | cytosol | 2.3.1.51 | WP_027841337.1 | -
DASYN141: CDP-diacylglycerol synthetase (n-C14:1) | CTP + H+ + 1,2-ditetradec-7-enoyl-sn-glycerol 3-phosphate => CDP-1,2-ditetradec-7-enoylglycerol + Diphosphate | cytosol | 2.7.7.41 | WP_082650607.1 | -
CDAPPA141: CDP-Diacylglycerol pyrophostatase (n-C14:1) | CDP-1,2-ditetradec-7-enoylglycerol + H2O => CMP + 2 H+ + 1,2-ditetradec-7-enoyl-sn-glycerol 3-phosphate | cytosol | 3.6.1.26 | - | -
G3PAT160: Glycerol-3-phosphate acyltransferase (C16:0) | Glycerol 3-phosphate + Palmitoyl-ACP (n-C16:0ACP) => 1-hexadecanoyl-sn-glycerol 3-phosphate + Acyl carrier protein | cytosol | 2.3.1.15 | WP_027844494.1 or WP_027845407.1 or WP_058183687.1 | -
AGPAT160: 1-hexadecanoyl-sn-glycerol 3-phosphate O-acyltransferase (n-C16:0) | 1-hexadecanoyl-sn-glycerol 3-phosphate + Palmitoyl-ACP (n-C16:0ACP) => Acyl carrier protein + 1,2-dihexadecanoyl-sn-glycerol 3-phosphate | cytosol | 2.3.1.51 | WP_027841337.1 or WP_027843155.1 | -
G3PAT161: Glycerol-3-phosphate acyltransferase (C16:1) | Glycerol 3-phosphate + Cis-hexadec-9-enoyl-[acyl-carrier protein] (n-C16:1) => 1-hexadec-9-enoyl-sn-glycerol 3-phosphate + Acyl carrier protein | cytosol | 2.3.1.15 | WP_027844494.1 or WP_027845407.1 or WP_058183687.1 | -
AGPAT161: 1-hexadec-7-enoyl-sn-glycerol 3-phosphate O-acyltransferase (n-C16:1) | 1-hexadec-9-enoyl-sn-glycerol 3-phosphate + Cis-hexadec-9-enoyl-[acyl-carrier protein] (n-C16:1) => Acyl carrier protein + 1,2-dihexadec-9-enoyl-sn-glycerol 3-phosphate | cytosol | 2.3.1.51 | WP_027841337.1 or WP_027843155.1 | -
G3PAT180: Glycerol-3-phosphate acyltransferase (C18:0) | Glycerol 3-phosphate + Octadecanoyl-ACP (n-C18:0ACP) => 1-octadecanoyl-sn-glycerol 3-phosphate + Acyl carrier protein | cytosol | 2.3.1.15 | WP_027844494.1 or WP_027845407.1 or WP_058183687.1 | -
AGPAT180: 1-octadecanoyl-sn-glycerol 3-phosphate O-acyltransferase (n-C18:0) | 1-octadecanoyl-sn-glycerol 3-phosphate + Octadecanoyl-ACP (n-C18:0ACP) => Acyl carrier protein + 1,2-dioctadecanoyl-sn-glycerol 3-phosphate | cytosol | 2.3.1.51 | WP_027841337.1 or WP_027843155.1 | -
G3PAT181: Glycerol-3-phosphate acyltransferase (C18:1) | Glycerol 3-phosphate + Cis-octadec-11-enoyl-[acyl-carrier protein] (n-C18:1) => 1-octadec-11-enoyl-sn-glycerol 3-phosphate + Acyl carrier protein | cytosol | 2.3.1.15 | WP_027844494.1 or WP_027845407.1 or WP_058183687.1 | -
AGPAT181: 1-octadec-7-enoyl-sn-glycerol 3-phosphate O-acyltransferase (n-C18:1) | 1-octadec-11-enoyl-sn-glycerol 3-phosphate + Cis-octadec-11-enoyl-[acyl-carrier protein] (n-C18:1) => Acyl carrier protein + 1,2-dioctadec-11-enoyl-sn-glycerol 3-phosphate | cytosol | 2.3.1.51 | WP_027841337.1 or WP_027843155.1 | -
G3PD1: Glycerol-3-phosphate dehydrogenase (NAD) | Glycerol 3-phosphate + NAD+ <=> Dihydroxyacetone phosphate + H+ + NADH | cytosol | 1.1.1.94 | WP_027840271.1 or WP_027843571.1 | -
LPLIPAL2E160: Lysophospholipase L2 (2-acylglycerophosphoethanolamine, n-C16:0) | 2-Acyl-sn-glycero-3-phosphoethanolamine (n-C16:0) + H2O => Sn-Glycero-3-phosphoethanolamine + H+ + Hexadecanoate (n-C16:0) | cytosol | 3.1.1.5 | WP_027845591.1 | -
GPDDA2: Glycerophosphodiester phosphodiesterase (Glycerophosphoethanolamine) | Sn-Glycero-3-phosphoethanolamine + H2O => Ethanolamine + Glycerol 3-phosphate + H+ | cytosol | 3.1.4.46 | WP_058183564.1 | -
LPLIPAL2E161: Lysophospholipase L2 (2-acylglycerophosphoethanolamine, n-C16:1) | 2-Acyl-sn-glycero-3-phosphoethanolamine (n-C16:1) + H2O => Sn-Glycero-3-phosphoethanolamine + H+ + Hexadecenoate (n-C16:1) | cytosol | - | - | -
LPLIPAL2E180: Lysophospholipase L2 (2-acylglycerophosphoethanolamine, n-C18:0) | 2-Acyl-sn-glycero-3-phosphoethanolamine (n-C18:0) + H2O => Sn-Glycero-3-phosphoethanolamine + H+ + Octadecanoate (n-C18:0) | cytosol | 3.1.1.5 | WP_027845591.1 | -
PAPA120pp: Phosphatidate phosphatase (periplasmic, n-C12:0) | H2O + 1,2-didodecanoyl-sn-glycerol 3-phosphate => 1,2-Diacyl-sn-glycerol (didodecanoyl, n-C12:0) + Phosphate | periplasm | - | - | -
PAPA140pp: Phosphatidate phosphatase (periplasmic, n-C14:0) | H2O + 1,2-ditetradecanoyl-sn-glycerol 3-phosphate => 1,2-Diacyl-sn-glycerol (ditetradecanoyl, n-C14:0) + Phosphate | periplasm | - | - | -
PAPA181pp: Phosphatidate phosphatase (periplasmic, n-C18:1) | H2O + 1,2-dioctadec-11-enoyl-sn-glycerol 3-phosphate => 1,2-Diacyl-sn-glycerol (dioctadec-11-enoyl, n-C18:1) + Phosphate | periplasm | - | - | -
PGPP160pp: Phosphatidylglycerol phosphate phosphatase (periplasm, n-C16:0) | H2O + Phosphatidylglycerophosphate (dihexadecanoyl, n-C16:0) => Phosphatidylglycerol (dihexadecanoyl, n-C16:0) + Phosphate | periplasm | 3.1.3.27 | - | -
CLPNS160pp: Cardiolipin synthase (periplasmic, n-C16:0) | 2 Phosphatidylglycerol (dihexadecanoyl, n-C16:0) <=> Cardiolipin (tetrahexadecanoyl, n-C16:0) + Glycerol | periplasm | - | WP_027845341.1 | -
CLPNH160pp: Cardiolipin hydrolase (periplasm, n-C16:0) | Cardiolipin (tetrahexadecanoyl, n-C16:0) + H2O => H+ + 1,2-dihexadecanoyl-sn-glycerol 3-phosphate + Phosphatidylglycerol (dihexadecanoyl, n-C16:0) | periplasm | - | - | -
PAPA160pp: Phosphatidate phosphatase (periplasmic, n-C16:0) | H2O + 1,2-dihexadecanoyl-sn-glycerol 3-phosphate => 1,2-Diacyl-sn-glycerol (dihexadecanoyl, n-C16:0) + Phosphate | periplasm | 3.1.3.4 | - | -
CLPNS161pp: Cardiolipin synthase (periplasmic, n-C16:1) | 2 Phosphatidylglycerol (dihexadec-9-enoyl, n-C16:1) <=> Cardiolipin (tetrahexadec-9-enoyl, n-C16:1) + Glycerol | periplasm | - | WP_027845341.1 | -
CLPNH161pp: Cardiolipin hydrolase (periplasm, n-C16:1) | Cardiolipin (tetrahexadec-9-enoyl, n-C16:1) + H2O => H+ + 1,2-dihexadec-9-enoyl-sn-glycerol 3-phosphate + Phosphatidylglycerol (dihexadec-9-enoyl, n-C16:1) | periplasm | - | - | -
PAPA161pp: Phosphatidate phosphatase (periplasmic, n-C16:1) | H2O + 1,2-dihexadec-9-enoyl-sn-glycerol 3-phosphate => 1,2-Diacyl-sn-glycerol (dihexadec-9-enoyl, n-C16:1) + Phosphate | periplasm | - | - | -
CLPNS180pp: Cardiolipin synthase (periplasmic, n-C18:0) | 2 Phosphatidylglycerol (dioctadecanoyl, n-C18:0) <=> Cardiolipin (tetraoctadecanoyl, n-C18:0) + Glycerol | periplasm | - | WP_027845341.1 | -
CLPNH180pp: Cardiolipin hydrolase (periplasm, n-C18:0) | Cardiolipin (tetraoctadecanoyl, n-C18:0) + H2O => H+ + 1,2-dioctadecanoyl-sn-glycerol 3-phosphate + Phosphatidylglycerol (dioctadecanoyl, n-C18:0) | periplasm | - | - | -
PAPA180pp: Phosphatidate phosphatase (periplasmic, n-C18:0) | H2O + 1,2-dioctadecanoyl-sn-glycerol 3-phosphate => 1,2-Diacyl-sn-glycerol (dioctadecanoyl, n-C18:0) + Phosphate | periplasm | - | - | -
PGPP161pp: Phosphatidylglycerol phosphate phosphatase (periplasm, n-C16:1) | H2O + Phosphatidylglycerophosphate (dihexadec-9-enoyl, n-C16:1) => Phosphatidylglycerol (dihexadec-9-enoyl, n-C16:1) + Phosphate | periplasm | 3.1.3.27 | - | -
PGPP180pp: Phosphatidylglycerol phosphate phosphatase (periplasm, n-C18:0) | H2O + Phosphatidylglycerophosphate (dioctadecanoyl, n-C18:0) => Phosphatidylglycerol (dioctadecanoyl, n-C18:0) + Phosphate | periplasm | 3.1.3.27 | - | -
PGPP181pp: Phosphatidylglycerol phosphate phosphatase (periplasm, n-C18:1) | H2O + Phosphatidylglycerophosphate (dioctadec-11-enoyl, n-C18:1) => Phosphatidylglycerol (dioctadec-11-enoyl, n-C18:1) + Phosphate | periplasm | 3.1.3.27 | - | -
PLIPA1G181pp: Phospholipase A1 (phosphatidylglycerol, n-C18:1) (periplasm) | H2O + Phosphatidylglycerol (dioctadec-11-enoyl, n-C18:1) => 2-Acyl-sn-glycero-3-phosphoglycerol (n-C18:1) + H+ + Octadecenoate (n-C18:1) | periplasm | - | - | -
PLIPA2G181pp: Phospholipase A2 (phosphatidylglycerol, n-C18:1) (periplasm) | H2O + Phosphatidylglycerol (dioctadec-11-enoyl, n-C18:1) => 1-Acyl-sn-glycero-3-phosphoglycerol (n-C18:1) + H+ + Octadecenoate (n-C18:1) | periplasm | - | - | -
LPLIPAL1G181pp: Lysophospholipase L1 (2-acylglycerophosphoglycerol, n-C18:1) (periplasm) | 1-Acyl-sn-glycero-3-phosphoglycerol (n-C18:1) + H2O => Glycerophosphoglycerol + H+ + Octadecenoate (n-C18:1) | periplasm | - | - | -
GPDDA4pp: Glycerophosphodiester phosphodiesterase (Glycerophosphoglycerol) | Glycerophosphoglycerol + H2O => Glycerol + Glycerol 3-phosphate + H+ | periplasm | 3.1.4.46 | WP_058183564.1 | -
PLIPA1A141pp: Phospholipase A1 (phosphatidate, n-C14:1) (periplasm) | H2O + 1,2-ditetradec-7-enoyl-sn-glycerol 3-phosphate => 2-tetradec-7-enoyl-sn-glycerol 3-phosphate + Tetradecenoate (n-C14:1) | periplasm | 3.1.1.32 | - | -
PLIPA1E140pp: Phospholipase A1 (phosphatidylethanolamine, n-C14:0) (periplasm) | H2O + Phosphatidylethanolamine (ditetradecanoyl, n-C14:0) => 2-Acyl-sn-glycero-3-phosphoethanolamine (n-C14:0) + H+ + Tetradecanoate (n-C14:0) | periplasm | - | - | -
PLIPA1E160pp: Phospholipase A1 (phosphatidylethanolamine, n-C16:0) (periplasm) | H2O + Phosphatidylethanolamine (dihexadecanoyl, n-C16:0) => 2-Acyl-sn-glycero-3-phosphoethanolamine (n-C16:0) + H+ + Hexadecanoate (n-C16:0) | periplasm | 3.1.1.32 | - | -
PLIPA1E161pp: Phospholipase A1 (phosphatidylethanolamine, n-C16:1) (periplasm) | H2O + Phosphatidylethanolamine (dihexadec-9enoyl, n-C16:1) => 2-Acyl-sn-glycero-3-phosphoethanolamine (n-C16:1) + H+ + Hexadecenoate (n-C16:1) | periplasm | - | - | -
PLIPA1E180pp: Phospholipase A1 (phosphatidylethanolamine, n-C18:0) (periplasm) | H2O + Phosphatidylethanolamine (dioctadecanoyl, n-C18:0) => 2-Acyl-sn-glycero-3-phosphoethanolamine (n-C18:0) + H+ + Octadecanoate (n-C18:0) | periplasm | 3.1.1.32 | - | -
PLIPA1E181pp: Phospholipase A1 (phosphatidylethanolamine, n-C18:1) (periplasm) | H2O + Phosphatidylethanolamine (dioctadec-11-enoyl, n-C18:1) => 2-Acyl-sn-glycero-3-phosphoethanolamine (n-C18:1) + H+ + Octadecenoate (n-C18:1) | periplasm | - | - | -
PLIPA1G120pp: Phospholipase A1 (phosphatidylglycerol, n-C12:0) (periplasm) | H2O + Phosphatidylglycerol (didodecanoyl, n-C12:0) => 2-Acyl-sn-glycero-3-phosphoglycerol (n-C12:0) + Dodecanoate (n-C12:0) + H+ | periplasm | - | - | -
PLIPA1G141pp: Phospholipase A1 (phosphatidylglycerol, n-C14:1) (periplasm) | H2O + Phosphatidylglycerol (ditetradec-7-enoyl, n-C14:1) => 2-Acyl-sn-glycero-3-phosphoglycerol (n-C14:1) + H+ + Tetradecenoate (n-C14:1) | periplasm | - | - | -
PLIPA2E120pp: Phospholipase A2 (phosphatidylethanolamine, n-C12:0) (periplasm) | H2O + Phosphatidylethanolamine (didodecanoyl, n-C12:0) => 1-Acyl-sn-glycero-3-phosphoethanolamine (n-C12:0) + Dodecanoate (n-C12:0) + H+ | periplasm | - | - | -
LPLIPAL1E120pp: Lysophospholipase L1 (2-acylglycerophosphoethanolamine, n-C12:0) (periplasm) | 1-Acyl-sn-glycero-3-phosphoethanolamine (n-C12:0) + H2O => Dodecanoate (n-C12:0) + Sn-Glycero-3-phosphoethanolamine + H+ | periplasm | - | - | -
GPDDA2pp: Glycerophosphodiester phosphodiesterase (Glycerophosphoethanolamine) | Sn-Glycero-3-phosphoethanolamine + H2O => Ethanolamine + Glycerol 3-phosphate + H+ | periplasm | 3.1.4.46 | WP_058183564.1 | -
PLIPA2G140pp: Phospholipase A2 (phosphatidylglycerol, n-C14:0) (periplasm) | H2O + Phosphatidylglycerol (ditetradecanoyl, n-C14:0) => 1-Acyl-sn-glycero-3-phosphoglycerol (n-C14:0) + H+ + Tetradecanoate (n-C14:0) | periplasm | - | - | -
LPLIPAL1G140pp: Lysophospholipase L1 (2-acylglycerophosphoglycerol, n-C14:0) (periplasm) | 1-Acyl-sn-glycero-3-phosphoglycerol (n-C14:0) + H2O => Glycerophosphoglycerol + H+ + Tetradecanoate (n-C14:0) | periplasm | - | - | -

Genes: WP_027846293.1, WP_082650595.1, WP_027844494.1, WP_027841337.1, WP_027843155.1, WP_027843552.1, WP_027845341.1, WP_027840184.1, WP_082650607.1, WP_027844712.1, WP_027845407.1, WP_058183687.1, WP_027840271.1, WP_027843571.1, WP_058183564.1, WP_027845591.1, WP_027838824.1